NAD(+) biosynthesis in Pirellula staleyi DSM 6068

Class: Cofactor biosynthesis. Proteins placed by automatic annotation (unreviewed entries).

Sub-pathway: iminoaspartate from L-aspartate (oxidase route)
Step 1 of 1: L-aspartate oxidase (EC 1.4.3.16). Genes: Psta_2205 (D2R2N6)
  L-aspartate + O2 = iminosuccinate + H2O2 [RHEA:25876]

Sub-pathway: quinolinate from iminoaspartate
Step 1 of 1: quinolinate synthase (EC 2.5.1.72). Genes: nadA (Psta_2378, D2R3U4)
  iminosuccinate + dihydroxyacetone phosphate = quinolinate + phosphate + 2 H2O + H(+) [RHEA:25888]

Sub-pathway: nicotinate D-ribonucleotide from quinolinate
Step 1 of 1: nicotinate-nucleotide diphosphorylase (carboxylating) (EC 2.4.2.19). Genes: Psta_3624 (D2QZ93)
  nicotinate beta-D-ribonucleotide + CO2 + diphosphate = quinolinate + 5-phospho-alpha-D-ribose 1-diphosphate + 2 H(+) [RHEA:12733]

Sub-pathway: deamido-NAD(+) from nicotinate D-ribonucleotide
Step 1 of 1: nicotinate-nucleotide adenylyltransferase (EC 2.7.7.18). Genes: nadD (Psta_3763, D2R053)
  nicotinate beta-D-ribonucleotide + ATP + H(+) = deamido-NAD(+) + diphosphate [RHEA:22860]

Sub-pathway: NAD(+) from deamido-NAD(+) (L-Gln route)
Step 1 of 1: NAD(+) synthase (glutamine-hydrolyzing) (EC 6.3.5.1). Genes: nadE (Psta_3194, D2QWQ5)
  deamido-NAD(+) + L-glutamine + ATP + H2O = L-glutamate + AMP + diphosphate + NAD(+) + H(+) [RHEA:24384]
